Path2Models BMID000000141993: Tropane, piperidine and pyridine alkaloid biosynthesis
Organism: Rhodococcus opacus (strain B4)
6 reactions and 12 genes.
The model assigns no subsystems; reactions are grouped by the KEGG pathway of their KEGG reaction, so a group may be only a fragment of its pathway. Arrows are two-way because the pipeline did not curate directions.

- 2-oxoglutarate + L-phenylalanine <-> keto-phenylpyruvate + L-glutamate in the intracellular. L-Phenylalanine:2-oxoglutarate aminotransferase (EC 2.6.1.1, 2.6.1.24, 2.6.1.42, 2.6.1.5, 2.6.1.57, 2.6.1.58, 2.6.1.60, 2.6.1.7, 2.6.1.9), encoded by ROP_07560 or ROP_09090 or ROP_09760 or ROP_40030 or ROP_28320 or MetaCyc_GH0Q_2858_MONOMER or MetaCyc_GH0Q_4153_MONOMER or MetaCyc_GH0Q_4032_MONOMER.
- pyruvate + L-phenylalanine <-> keto-phenylpyruvate + L-alanine zwitterion in the intracellular. L-phenylalanine:pyruvate aminotransferase (EC 2.6.1.58), encoded by ROP_07560 or ROP_09090 or ROP_09760 or ROP_28320 or ROP_40030.
- H2O + L-lysinium(1+) + NAD(+) <-> H(+) + NADH(2-) + NH4(+) + allysine zwitterion in the intracellular. L-Lysine:NAD+ 6-oxidoreductase (deaminating) (EC 1.4.1.18), encoded by ROP_63400.
- H(+) + H2O + L-1-piperideine-6-carboxylate <-> allysine zwitterion in the intracellular. (S)-2-Amino-6-oxohexanoate hydro-lyase (spontaneous) (EC 1.4.1.18), no gene assigned.
- H(+) + NH4(+) + 1-methylpyrrolinium + hydrogen peroxide <-> H(+) + N-methylputrescinium(2+) + dioxygen in the intracellular. primary-amine oxidase (EC 1.4.3.21, 1.4.3.6), encoded by ROP_23340 or ROP_25580 or ROP_56620.
- H(+) + H2O + dioxygen + cadaverine <-> H(+) + NH4(+) + hydrogen peroxide + 5-aminopentanal in the intracellular. primary-amine oxidase (EC 1.4.3.21), encoded by ROP_23340 or ROP_25580 or ROP_56620.

Genes: ROP_07560, ROP_09090, ROP_09760, ROP_40030, ROP_28320, MetaCyc_GH0Q_2858_MONOMER, MetaCyc_GH0Q_4153_MONOMER, MetaCyc_GH0Q_4032_MONOMER, ROP_63400, ROP_23340, ROP_25580, ROP_56620